Organism: Pelolinea submarina. Proteins placed by automatic annotation (unreviewed entries).

Sub-pathway: alpha-ribazole from 5,6-dimethylbenzimidazole
Step 1 of 2: nicotinate-nucleotide--dimethylbenzimidazole phosphoribosyltransferase (EC 2.4.2.21). Genes: cobT (DFR64_1534, A0A347ZR73)
  5,6-dimethylbenzimidazole + nicotinate beta-D-ribonucleotide = alpha-ribazole 5'-phosphate + nicotinate + H(+) [RHEA:11196]

Pathway: alpha-ribazole biosynthesis (nucleoside biosynthesis) in Pelolinea submarina.
